Gluconeogenesis in Actinoalloteichus hoggarensis DSM 45943

Genome GCF_002234535.1 (Actinomycetota); 2 of 6 orthologous groups present.

- PckG, Phosphoenolpyruvate carboxykinase, GTP-dependent (COG1274; EC 4.1.1.32): AHOG_RS27700 (WP_093943931.1, 606 aa)
  oxaloacetate + GTP = phosphoenolpyruvate + GDP + CO2
- SuhB, Archaeal fructose-1,6-bisphosphatase (COG0483; EC 3.1.3.11): AHOG_RS02445 (WP_157736597.1, 251 aa), AHOG_RS02480 (WP_093939915.1, 288 aa), AHOG_RS07960 (WP_245856624.1, 284 aa), AHOG_RS24860 (WP_093943474.1, 262 aa), AHOG_RS25575 (WP_221439151.1, 274 aa)
  beta-D-fructose 1,6-bisphosphate + H2O = beta-D-fructose 6-phosphate + phosphate
Not found in this genome: PpsA (COG0574), PckA (COG1866), Fbp (COG0158), FbpC (COG3855)
